L-proline biosynthesis in Theobroma umbraticum

Class: Amino-acid biosynthesis. Proteins placed by automatic annotation (unreviewed entries).

Sub-pathway: L-glutamate 5-semialdehyde from L-glutamate
Step 2 of 2: glutamate-5-semialdehyde dehydrogenase (EC 1.2.1.41); glutamate 5-kinase (EC 2.7.2.11). Genes: LOC110425139 (A0A6J1B877)
  L-glutamate 5-semialdehyde + phosphate + NADP(+) = L-glutamyl 5-phosphate + NADPH + H(+) [RHEA:19541]
  L-glutamate + ATP = L-glutamyl 5-phosphate + ADP [RHEA:14877]

Sub-pathway: L-glutamate 5-semialdehyde from L-ornithine
Step 1 of 1: ornithine aminotransferase (EC 2.6.1.13). Genes: LOC110424711 (A0A6J1B6I6)
  a 2-oxocarboxylate + L-ornithine = L-glutamate 5-semialdehyde + an L-alpha-amino acid [RHEA:13877]

Sub-pathway: L-proline from L-glutamate 5-semialdehyde
Step 1 of 1: pyrroline-5-carboxylate reductase (EC 1.5.1.2). Genes: LOC110415372 (A0A6J1A7G1)
  L-proline + NADP(+) = (S)-1-pyrroline-5-carboxylate + NADPH + 2 H(+) [RHEA:14109]
  L-proline + NAD(+) = (S)-1-pyrroline-5-carboxylate + NADH + 2 H(+) [RHEA:14105]
